MapMan bin: Enzyme classification > EC_2 transferases
Species: Olea europaea
Database: MapMan bin assignment (PLAZA 5.0)
Identifier: 50.2
Parent bin: Enzyme classification
Child terms with annotated genes: Enzyme classification > EC_2 transferases > EC_2.1 transferase transferring one-carbon group (46); Enzyme classification > EC_2 transferases > EC_2.2 transferase transferring aldehyde or ketonic group (1); Enzyme classification > EC_2 transferases > EC_2.3 acyltransferase (68); Enzyme classification > EC_2 transferases > EC_2.4 glycosyltransferase (262); Enzyme classification > EC_2 transferases > EC_2.5 transferase transferring alkyl or aryl group, other than methyl group (26); Enzyme classification > EC_2 transferases > EC_2.6 transferase transferring nitrogenous group (5); Enzyme classification > EC_2 transferases > EC_2.7 transferase transferring phosphorus-containing group (541); Enzyme classification > EC_2 transferases > EC_2.8 transferase transferring sulfur-containing group (14)

Enzyme classification > EC_2 transferases > EC_2.1 transferase transferring one-carbon group (46):
- Oeu002925.1
- Oeu004091.1
- Oeu004092.1
- Oeu005549.1
- Oeu007383.1
- Oeu008438.1
- Oeu014489.1
- Oeu016000.1
- Oeu019407.1
- Oeu019604.1
- Oeu019773.1
- Oeu023334.1
- Oeu027159.1
- Oeu028219.2
- Oeu031244.1
- Oeu031245.1
- Oeu031949.1
- Oeu032109.2
- Oeu032712.1
- Oeu033093.1
- Oeu033098.1
- Oeu035019.1
- Oeu035020.1
- Oeu036131.1
- Oeu036346.2
- Oeu036568.1
- Oeu039054.1
- Oeu043589.1
- Oeu045085.1
- Oeu047790.3
- Oeu050067.1
- Oeu050861.1
- Oeu053270.1
- Oeu053950.1
- Oeu055004.1
- Oeu057941.1
- Oeu057944.1
- Oeu057945.1
- Oeu059625.1
- Oeu062949.1
- Oeu063457.1
- Oeu064414.1
- Oeu064415.1
- Oeu064843.1
- Oeu064844.1
- Oeu064845.1

Enzyme classification > EC_2 transferases > EC_2.2 transferase transferring aldehyde or ketonic group (1):
- Oeu038010.1

Enzyme classification > EC_2 transferases > EC_2.3 acyltransferase (68):
Oeu009809.1, Oeu064014.1, Oeu061578.1, Oeu047797.2, Oeu037568.1, Oeu050580.1, Oeu021825.1, Oeu028189.1, Oeu023829.1, Oeu042238.1, Oeu034282.1, Oeu033084.1, Oeu014637.1, Oeu014638.1, Oeu046768.1, Oeu056700.1, Oeu023158.1, Oeu018057.1, Oeu021332.1, Oeu059087.1, Oeu015332.1, Oeu006214.1, Oeu021328.1, Oeu030072.1, Oeu038873.1,
Oeu026991.1, Oeu022947.1, Oeu033082.1, Oeu018067.1, Oeu001118.1, Oeu018056.1, Oeu026658.1, Oeu047799.1, Oeu046213.1, Oeu047247.2, Oeu015330.2, Oeu032745.1, Oeu010860.1, Oeu051840.1, Oeu062962.1, Oeu014636.2, Oeu018055.1, Oeu018073.2, Oeu021868.1, Oeu022382.1, Oeu042237.1, Oeu057152.1, Oeu044412.1, Oeu030113.1, Oeu024890.1,
Oeu061577.1, Oeu030593.1, Oeu045477.1, Oeu044573.1, Oeu033085.1, Oeu005772.1, Oeu040678.1, Oeu038872.1, Oeu045469.1, Oeu059084.1, Oeu025376.1, Oeu055313.1, Oeu000554.1, Oeu038200.1, Oeu055845.1, Oeu000689.1, Oeu021333.1, Oeu053854.1

Enzyme classification > EC_2 transferases > EC_2.4 glycosyltransferase (262):
Oeu000866.1, Oeu001033.2, Oeu001656.1, Oeu001673.1, Oeu001764.1, Oeu002140.1, Oeu002413.1, Oeu002414.1, Oeu002535.1, Oeu002721.2, Oeu003071.1, Oeu003081.1, Oeu003194.1, Oeu003197.1, Oeu003438.2, Oeu003439.1, Oeu004700.1, Oeu006472.1, Oeu007860.1, Oeu007972.1, Oeu007973.1, Oeu007974.1, Oeu008167.1, Oeu008259.1, Oeu008263.1,
Oeu008774.1, Oeu009288.1, Oeu009706.1, Oeu010248.1, Oeu011583.2, Oeu011725.1, Oeu012399.2, Oeu012408.1, Oeu012604.1, Oeu012982.1, Oeu012990.1, Oeu012992.1, Oeu012994.1, Oeu013363.1, Oeu014199.1, Oeu014988.1, Oeu015025.1, Oeu015038.1, Oeu015041.1, Oeu016082.2, Oeu016357.1, Oeu016482.1, Oeu016492.1, Oeu016569.1, Oeu016716.1,
Oeu016807.3, Oeu016808.3, Oeu016810.1, Oeu016997.1, Oeu016998.1, Oeu017085.1, Oeu017111.1, Oeu017112.4, Oeu017440.1, Oeu017477.1, Oeu018560.1, Oeu018561.1, Oeu018562.1, Oeu018988.1, Oeu019235.1, Oeu019298.1, Oeu019926.1, Oeu020006.1, Oeu020060.1, Oeu020061.1, Oeu020062.1, Oeu020063.1, Oeu020064.1, Oeu020924.1, Oeu021043.1,
Oeu021543.2, Oeu022454.1, Oeu022796.1, Oeu023106.1, Oeu023250.1, Oeu023251.1, Oeu023252.1, Oeu023726.1, Oeu024089.1, Oeu024765.1, Oeu024870.1, Oeu024956.1, Oeu025146.1, Oeu025159.1, Oeu025353.1, Oeu025457.1, Oeu025458.1, Oeu025579.1, Oeu026077.1, Oeu026568.1, Oeu026703.1, Oeu026704.1, Oeu027095.1, Oeu027778.1, Oeu028910.1,
Oeu029085.1, Oeu029092.1, Oeu029267.4, Oeu029271.1, Oeu029273.1, Oeu029937.1, Oeu030270.1, Oeu030497.1, Oeu030514.1, Oeu030545.1, Oeu031124.1, Oeu031125.1, Oeu031127.1, Oeu031132.1, Oeu031133.1, Oeu031615.1, Oeu031619.3, Oeu031620.1, Oeu031621.1, Oeu031820.1, Oeu031821.1, Oeu031822.1, Oeu032562.2, Oeu032677.1, Oeu032767.1,
Oeu033081.1, Oeu033083.1, Oeu033117.2, Oeu033884.1, Oeu034314.1, Oeu034316.3, Oeu034352.1, Oeu034570.1, Oeu035011.1, Oeu035131.1, Oeu035132.1, Oeu035706.1, Oeu035765.1, Oeu035766.1, Oeu035892.1, Oeu036703.1, Oeu036760.1, Oeu036934.1, Oeu036974.1, Oeu037252.1, Oeu037386.1, Oeu038233.2, Oeu038474.1, Oeu038877.1, Oeu038878.1,
Oeu038958.1, Oeu038985.1, Oeu039460.2, Oeu039698.1, Oeu039699.1, Oeu039830.2, Oeu040032.1, Oeu040035.1, Oeu040036.1, Oeu040376.2, Oeu040511.1, Oeu040572.1, Oeu040573.1, Oeu040574.1, Oeu040575.1, Oeu040651.1, Oeu040652.1, Oeu040715.1, Oeu041472.1, Oeu041545.1, Oeu041557.1, Oeu041558.1, Oeu041858.1, Oeu042139.1, Oeu042142.1,
Oeu042143.1, Oeu042144.2, Oeu042412.1, Oeu042413.1, Oeu042414.1, Oeu042672.1, Oeu042757.1, Oeu042758.2, Oeu042825.1, Oeu042826.1, Oeu042828.1, Oeu043250.1, Oeu043528.1, Oeu043755.1, Oeu044075.1, Oeu044157.1, Oeu044281.1, Oeu044979.1, Oeu045241.1, Oeu045621.1, Oeu046115.1, Oeu046796.1, Oeu047240.1, Oeu047723.2, Oeu047996.1,
Oeu048001.1, Oeu048861.1, Oeu049060.1, Oeu049064.2, Oeu049066.1, Oeu049067.1, Oeu049069.1, Oeu049070.1, Oeu049084.1, Oeu049085.1, Oeu049089.1, Oeu049090.2, Oeu049092.1, Oeu049093.1, Oeu050174.1, Oeu050212.1, Oeu050219.1, Oeu050501.1, Oeu050502.1, Oeu050719.1, Oeu050720.1, Oeu050831.1, Oeu050853.1, Oeu051007.1, Oeu051012.1,
Oeu051219.1, Oeu052876.1, Oeu053206.1, Oeu053207.1, Oeu053856.1, Oeu053857.1, Oeu053858.1, Oeu053869.2, Oeu053948.1, Oeu054998.1, Oeu056030.1, Oeu056282.1, Oeu056434.1, Oeu056439.1, Oeu056443.1, Oeu058832.1, Oeu058840.1, Oeu058841.1, Oeu058842.1, Oeu059524.1, Oeu060179.1, Oeu060202.1, Oeu060203.1, Oeu060206.2, Oeu061396.1,
Oeu061397.1, Oeu061507.1, Oeu061772.2, Oeu062158.1, Oeu062490.1, Oeu062988.1, Oeu062989.1, Oeu062990.1, Oeu062992.4, Oeu063183.1, Oeu063499.1, Oeu064020.2

Enzyme classification > EC_2 transferases > EC_2.5 transferase transferring alkyl or aryl group, other than methyl group (26):
- Oeu032719.1
- Oeu018408.1
- Oeu062208.1
- Oeu028911.1
- Oeu015564.1
- Oeu015709.1
- Oeu056107.1
- Oeu050327.2
- Oeu058280.1
- Oeu058857.1
- Oeu062213.1
- Oeu062209.1
- Oeu016152.2
- Oeu011955.1
- Oeu052957.1
- Oeu001676.1
- Oeu029747.1
- Oeu011954.1
- Oeu027062.1
- Oeu037103.2
- Oeu035063.1
- Oeu062211.1
- Oeu025338.1
- Oeu050191.2
- Oeu045126.1
- Oeu043119.1

Enzyme classification > EC_2 transferases > EC_2.6 transferase transferring nitrogenous group (5):
Oeu050031.1, Oeu018792.1, Oeu001713.1, Oeu019506.1, Oeu040098.1

Enzyme classification > EC_2 transferases > EC_2.7 transferase transferring phosphorus-containing group (541):
Oeu001122.2, Oeu047050.1, Oeu015652.1, Oeu023402.1, Oeu059794.1, Oeu058155.1, Oeu053233.3, Oeu041644.1, Oeu003347.1, Oeu005973.1, Oeu064241.3, Oeu027102.1, Oeu055709.1, Oeu036785.1, Oeu059892.2, Oeu036403.1, Oeu010946.1, Oeu038752.1, Oeu019240.1, Oeu003446.1, Oeu003479.1, Oeu019494.1, Oeu028010.1, Oeu018315.1, Oeu052212.1,
Oeu047430.1, Oeu011184.1, Oeu056502.1, Oeu040242.1, Oeu004047.1, Oeu051562.1, Oeu014071.1, Oeu012921.2, Oeu041182.1, Oeu057327.1, Oeu051242.3, Oeu052140.1, Oeu004407.1, Oeu023707.1, Oeu005413.1, Oeu054138.1, Oeu023301.1, Oeu053393.1, Oeu029067.1, Oeu037128.2, Oeu006379.1, Oeu014125.1, Oeu055697.1, Oeu056106.3, Oeu004301.2,
Oeu052395.1, Oeu040772.2, Oeu063401.1, Oeu064632.2, Oeu032991.1, Oeu013404.1, Oeu021548.1, Oeu001842.1, Oeu030475.4, Oeu064471.1, Oeu025710.2, Oeu044090.1, Oeu052960.2, Oeu049470.1, Oeu027846.1, Oeu011496.1, Oeu024254.1, Oeu039317.1, Oeu039629.1, Oeu043938.1, Oeu046477.1, Oeu009269.1, Oeu058997.1, Oeu041326.1, Oeu028490.1,
Oeu027363.1, Oeu025608.1, Oeu042072.1, Oeu047147.1, Oeu032117.1, Oeu022137.1, Oeu014913.1, Oeu015982.1, Oeu041530.1, Oeu016661.1, Oeu025527.2, Oeu004274.1, Oeu010210.2, Oeu043759.1, Oeu013151.1, Oeu049651.1, Oeu003346.1, Oeu043758.1, Oeu000961.1, Oeu012629.1, Oeu012545.1, Oeu019441.1, Oeu004388.1, Oeu057752.1, Oeu052251.1,
Oeu049284.1, Oeu003344.1, Oeu015650.1, Oeu060620.2, Oeu007294.1, Oeu036061.1, Oeu008872.1, Oeu060263.1, Oeu036786.1, Oeu041906.1, Oeu056703.1, Oeu022457.1, Oeu059180.1, Oeu031041.2, Oeu064732.1, Oeu045057.4, Oeu058275.2, Oeu029659.1, Oeu051432.2, Oeu060619.2, Oeu039049.1, Oeu014507.1, Oeu041186.1, Oeu058040.1, Oeu019160.1,
Oeu002552.1, Oeu022867.2, Oeu041050.1, Oeu024774.1, Oeu053374.2, Oeu026226.1, Oeu051021.1, Oeu055730.3, Oeu063990.1, Oeu052493.1, Oeu008637.1, Oeu024757.1, Oeu047663.1, Oeu017557.1, Oeu055717.1, Oeu028183.1, Oeu023523.1, Oeu053255.2, Oeu055742.3, Oeu039141.1, Oeu026069.1, Oeu007529.2, Oeu054259.1, Oeu034865.1, Oeu017611.1,
Oeu058901.1, Oeu063402.1, Oeu049821.1, Oeu001843.1, Oeu006879.1, Oeu028355.1, Oeu017890.1, Oeu011005.1, Oeu027023.1, Oeu031862.1, Oeu009823.1, Oeu004471.1, Oeu047667.2, Oeu045565.1, Oeu031188.1, Oeu055700.2, Oeu038391.1, Oeu060615.1, Oeu029441.1, Oeu030792.1, Oeu032466.1, Oeu045422.1, Oeu001873.1, Oeu019165.1, Oeu057748.1,
Oeu040791.1, Oeu021988.1, Oeu060322.1, Oeu021778.1, Oeu006360.1, Oeu050992.1, Oeu050203.1, Oeu022774.2, Oeu024617.1, Oeu044726.1, Oeu024298.1, Oeu025082.1, Oeu024167.1, Oeu039762.1, Oeu034012.1, Oeu061159.1, Oeu061262.1, Oeu063061.1, Oeu027907.6, Oeu021767.1, Oeu060623.1, Oeu001592.3, Oeu050933.1, Oeu004758.4, Oeu030717.1,
Oeu060763.1, Oeu052063.1, Oeu046661.1, Oeu055699.1, Oeu016631.1, Oeu027007.1, Oeu015195.1, Oeu056116.2, Oeu026245.1, Oeu014440.1, Oeu064008.1, Oeu010659.1, Oeu050581.1, Oeu053252.1, Oeu051843.1, Oeu004316.2, Oeu036394.1, Oeu051681.1, Oeu013497.1, Oeu029264.1, Oeu024778.1, Oeu013495.1, Oeu022997.1, Oeu039035.1, Oeu045987.1,
Oeu027028.1, Oeu010610.4, Oeu046400.1, Oeu025696.1, Oeu003348.1, Oeu019537.1, Oeu060624.3, Oeu049331.1, Oeu024620.2, Oeu008302.1, Oeu050469.2, Oeu054990.3, Oeu001240.1, Oeu058461.1, Oeu013289.1, Oeu041337.1, Oeu018209.2, Oeu029566.1, Oeu012485.1, Oeu061699.1, Oeu004779.1, Oeu019524.1, Oeu020610.2, Oeu031074.1, Oeu001001.2,
Oeu009113.1, Oeu056109.1, Oeu024069.1, Oeu031643.1, Oeu062093.1, Oeu033090.4, Oeu007775.1, Oeu042010.1, Oeu052982.1, Oeu019383.1, Oeu045984.1, Oeu047617.1, Oeu013494.1, Oeu023525.2, Oeu047510.1, Oeu035597.1, Oeu039524.1, Oeu047146.1, Oeu010477.1, Oeu032243.1, Oeu051704.2, Oeu033493.1, Oeu018217.1, Oeu008649.1, Oeu060616.1,
Oeu048121.1, Oeu003447.1, Oeu028465.1, Oeu009084.1, Oeu049822.1, Oeu014917.1, Oeu005161.1, Oeu050625.1, Oeu035927.1, Oeu017614.2, Oeu045162.1, Oeu018402.1, Oeu019167.1, Oeu003382.1, Oeu052678.1, Oeu026911.1, Oeu010954.2, Oeu001606.1, Oeu056956.1, Oeu052401.1, Oeu017559.1, Oeu005614.1, Oeu054325.1, Oeu023887.1, Oeu022103.1,
Oeu050273.1, Oeu043761.1, Oeu024871.1, Oeu041335.2, Oeu035766.1, Oeu055726.1, Oeu056112.2, Oeu044233.1, Oeu020609.1, Oeu060264.2, Oeu004154.1, Oeu033823.2, Oeu014693.1, Oeu061266.1, Oeu005305.1, Oeu058854.1, Oeu005733.1, Oeu027983.2, Oeu059071.3, Oeu033266.1, Oeu003345.3, Oeu054969.1, Oeu027710.1, Oeu011394.1, Oeu041323.1,
Oeu059945.1, Oeu046480.1, Oeu030862.1, Oeu047154.1, Oeu041325.1, Oeu059146.1, Oeu028488.2, Oeu063577.1, Oeu011691.2, Oeu025874.1, Oeu055733.1, Oeu054027.1, Oeu050230.1, Oeu028264.3, Oeu037958.1, Oeu004369.1, Oeu059872.1, Oeu023027.1, Oeu028738.3, Oeu013254.2, Oeu012366.1, Oeu049077.1, Oeu063964.1, Oeu018736.1, Oeu037096.1,
Oeu023706.1, Oeu036376.1, Oeu028001.1, Oeu016340.1, Oeu058998.1, Oeu021983.3, Oeu054381.1, Oeu001877.3, Oeu024873.1, Oeu056119.1, Oeu038194.1, Oeu021213.2, Oeu062799.1, Oeu010229.2, Oeu013621.1, Oeu013040.1, Oeu011006.1, Oeu001610.1, Oeu027006.1, Oeu006313.2, Oeu046501.1, Oeu050791.2, Oeu027665.1, Oeu009236.1, Oeu004931.1,
Oeu033539.1, Oeu050133.3, Oeu059962.1, Oeu020353.1, Oeu045361.1, Oeu019847.1, Oeu056623.1, Oeu060495.1, Oeu005641.1, Oeu022475.1, Oeu004387.1, Oeu055703.1, Oeu060614.1, Oeu056138.1, Oeu058235.1, Oeu058267.1, Oeu038216.1, Oeu028487.1, Oeu012100.1, Oeu054600.1, Oeu013940.1, Oeu013108.1, Oeu022743.1, Oeu045479.1, Oeu023299.1,
Oeu013148.1, Oeu014915.1, Oeu053313.1, Oeu001395.1, Oeu021770.1, Oeu044460.1, Oeu044511.1, Oeu039518.1, Oeu060789.1, Oeu014074.1, Oeu055698.1, Oeu000825.1, Oeu047364.1, Oeu042596.1, Oeu055155.1, Oeu040115.1, Oeu016632.1, Oeu008239.1, Oeu004778.1, Oeu064073.1, Oeu055728.1, Oeu037477.1, Oeu018320.1, Oeu032963.3, Oeu047668.2,
Oeu057335.1, Oeu006057.1, Oeu062126.3, Oeu050812.1, Oeu054626.1, Oeu029627.1, Oeu048181.1, Oeu028495.1, Oeu027003.1, Oeu059959.1, Oeu034356.1, Oeu037987.1, Oeu026570.1, Oeu039851.1, Oeu057333.1, Oeu055718.5, Oeu024534.1, Oeu063553.1, Oeu043788.2, Oeu021623.1, Oeu051565.1, Oeu004641.1, Oeu030876.1, Oeu017220.1, Oeu015748.1,
Oeu001350.2, Oeu038127.1, Oeu050935.1, Oeu038571.1, Oeu006789.1, Oeu019705.1, Oeu055716.2, Oeu005341.1, Oeu060610.1, Oeu025477.1, Oeu012919.2, Oeu000777.1, Oeu039519.1, Oeu062166.2, Oeu054973.1, Oeu031690.1, Oeu031397.1, Oeu023843.2, Oeu029415.1, Oeu022697.1, Oeu038677.1, Oeu046662.1, Oeu011572.1, Oeu051842.1, Oeu003888.1,
Oeu039895.1, Oeu019439.1, Oeu052507.1, Oeu046504.1, Oeu050587.1, Oeu063589.1, Oeu021340.1, Oeu052460.1, Oeu062779.1, Oeu017446.2, Oeu026740.1, Oeu045974.1, Oeu060008.1, Oeu027758.1, Oeu033364.1, Oeu064149.1, Oeu058128.1, Oeu063001.1, Oeu033265.1, Oeu063000.1, Oeu001397.1, Oeu012917.1, Oeu041043.1, Oeu043786.1, Oeu038886.1,
Oeu054975.1, Oeu028281.1, Oeu007825.1, Oeu018318.1, Oeu063370.1, Oeu018312.1, Oeu012365.1, Oeu064693.1, Oeu055724.2, Oeu060164.1, Oeu056659.1, Oeu059174.1, Oeu033968.2, Oeu059942.1, Oeu045470.1, Oeu020388.1, Oeu059171.1, Oeu035100.1, Oeu013498.1, Oeu010106.1, Oeu022142.1, Oeu059871.1, Oeu064687.1, Oeu047442.1, Oeu005461.2,
Oeu040026.1, Oeu014376.1, Oeu023300.1, Oeu043841.1, Oeu019166.1, Oeu040826.1, Oeu040557.1, Oeu004764.1, Oeu030008.1, Oeu059491.1, Oeu043628.1, Oeu026851.1, Oeu003516.1, Oeu052677.1, Oeu002019.1, Oeu064398.1

Enzyme classification > EC_2 transferases > EC_2.8 transferase transferring sulfur-containing group (14):
- Oeu001629.1
- Oeu006083.1
- Oeu006084.1
- Oeu006321.1
- Oeu019003.1
- Oeu021665.1
- Oeu021668.1
- Oeu027938.1
- Oeu034061.1
- Oeu046445.1
- Oeu048126.1
- Oeu057423.1
- Oeu058684.1
- Oeu062182.1
